AGORA2 Cellulosilyticum lentocellum DSM 5427: Sulfur metabolism
Organism: Cellulosilyticum lentocellum DSM 5427
5 reactions and 12 genes.

reaction | equation | compartment | EC | gene rule | PMID
SADT2: Sulfate adenyltransferase | ATP + GTP + H2O + sulfate => 5-adenylyl sulfate(2-) + GDP + phosphate + Diphosphate | cytosol | 2.7.7.4 | g.2732.peg.2745 and g.2732.peg.2502 | -
AMPSO3OX: AMP,sulfite:(FAD) oxidoreductase | AMP + FAD + 2 H+ + Sulfite <=> 5-adenylyl sulfate(2-) + FADH2 | cytosol | 1.8.99.2 | g.2732.peg.2857 and unknown gene | -
TRDRr: Thioredoxin reductase (EC 1.8.1.9) | H+ + NADPH + Oxidized thioredoxin <=> NADP+ + Reduced thioredoxin | cytosol | 1.8.1.9 | g.2732.peg.2908 or g.2732.peg.250 or g.2732.peg.2780 | -
TSULST: Thiosulfate thiol sulfurtransferase | 2 Reduced glutathione + thiosulfate(2-) <=> Oxidized glutathione + Hydrogen sulfide + Sulfite | cytosol | - | g.2732.peg.564 or g.2732.peg.2892 or g.2732.peg.1040 or g.2732.peg.1090 | -
FXXRDO: Sulfite reductase (ferredoxin) | 3 Oxidized ferredoxin + 3 H2O + Hydrogen sulfide <=> 3 Reduced ferredoxin + 2 H+ + Sulfite | cytosol | 1.8.7.1 | g.2732.peg.2619 or g.2732.peg.3610 | -

Genes: g.2732.peg.2857, g.2732.peg.2619, g.2732.peg.3610, g.2732.peg.2745, g.2732.peg.2502, g.2732.peg.2908, g.2732.peg.250, g.2732.peg.2780, g.2732.peg.564, g.2732.peg.2892, g.2732.peg.1040, g.2732.peg.1090